Leukocyte transendothelial migration - Equus przewalskii (Przewalski's horse)
KEGG pathway epz04670
Organism: Equus przewalskii (Przewalski's horse) (Eukaryotes > Animals > Mammals > Perissodactyla)
The steps and any description are KEGG's general ones. This genome's genes are matched to them by orthology.
Class: Organismal Systems > Immune system

Leukocyte migaration from the blood into tissues is vital for immune surveillance and inflammation. During this diapedesis of leukocytes, the leukocytes bind to endothelial cell adhesion molecules (CAM) and then migrate across the vascular endothelium. A leukocyte adherent to CAMs on the endothelial cells moves forward by leading-edge protrusion and retraction of its tail. In this process, alphaL /beta2 integrin activates through Vav1, RhoA, which subsequently activates the kinase p160ROCK. ROCK activation leads to MLC phosphorylation, resulting in retraction of the actin cytoskeleton. Moreover, Leukocytes activate endothelial cell signals that stimulate endothelial cell retraction during localized dissociation of the endothelial cell junctions. ICAM-1-mediated signals activate an endothelial cell calcium flux and PKC, which are required for ICAM-1 dependent leukocyte migration. VCAM-1 is involved in the opening of the "endothelial passage" through which leukocytes can extravasate. In this regard, VCAM-1 ligation induces NADPH oxidase activation and the production of reactive oxygen species (ROS) in a Rac-mediated manner, with subsequent activation of matrix metallopoteinases and loss of VE-cadherin-mediated adhesion.

Interactions and regulation (reference wiring, genes placed by orthology)
* RAPGEF4/RAPGEF3 activates the complex of RAP1A/RAP1B/139082425 [RAP1A] + RASSF5.
* The complex of RAP1A/RAP1B/139082425 [RAP1A] + RASSF5 activates the complex of ITGB1 + ITGA4, the complex of ITGAL + 103543384 [ITGB2]/103545694 [ITGB2]/103546063 [ITGB2] and the complex of ITGAM + 103543384 [ITGB2]/103545694 [ITGB2]/103546063 [ITGB2].
* The complex of ITGAL + 103543384 [ITGB2]/103545694 [ITGB2]/103546063 [ITGB2] activates VAV1/VAV3/VAV2.
* The complex of ITGAL + 103543384 [ITGB2]/103545694 [ITGB2]/103546063 [ITGB2] acts indirectly on PTK2B.
* VAV1/VAV3/VAV2 activates RHOA.
* RHOA activates ROCK1/ROCK2.
* ROCK1/ROCK2 activates MYL2 group (MYL2, MYL5, MYL7, MYL9, MYL10, MYL11, 103559953 [MYL12], 103559954 [MYL12]).
* PTK2B acts indirectly on VAV1/VAV3/VAV2.
* VAV1/VAV3/VAV2 activates RAC2, CDC42 and RAC1/103552260 [RAC1].
* JAM3 binds the complex of 103543384 [ITGB2]/103545694 [ITGB2]/103546063 [ITGB2] + ITGAM.
* F11R binds the complex of 103543384 [ITGB2]/103545694 [ITGB2]/103546063 [ITGB2] + ITGAL.
* VCAM1 binds the complex of ITGB1 + ITGA4 and MSN/EZR.
* VCAM1 acts indirectly on PIK3CD group (PIK3CD, PIK3CB, PIK3CA, PIK3R1, PIK3R3, PIK3R2, 103554655 [PIK3CA_B_D]).
* MSN/EZR acts indirectly on ACTB/ACTG1/139074315 [ACTB_G1].
* PIK3CD group acts indirectly on RAC1/103552260 [RAC1].
* RAC1/103552260 [RAC1] activates the complex of CYBB + CYBA + NCF2 + NCF1 + NCF4.
* MSN/EZR binds ICAM1.
* ICAM1 binds the complex of ITGAL + 103543384 [ITGB2]/103545694 [ITGB2]/103546063 [ITGB2].
* ICAM1 activates PLCG1/PLCG2.
* ICAM1 acts indirectly on RHOA.
* RHOA acts indirectly on PTK2, PXN and BCAR1.
* ROCK1/ROCK2 activates MYL2 group by phosphorylation.
* MYL2 group activates ACTB/ACTG1/139074315 [ACTB_G1].
* ACTB/ACTG1/139074315 [ACTB_G1] binds CTNNA1/CTNNA3/CTNNA2.
* CTNNA1/CTNNA3/CTNNA2 binds CTNNB1.
* THY1 binds the complex of ITGAM + 103543384 [ITGB2]/103545694 [ITGB2]/103546063 [ITGB2].
* THY1 inhibits ARHGAP35/ARHGAP5.
* ARHGAP35/ARHGAP5 inhibits RHOA.
* CXCL12 binds CXCR4.
* CXCR4 binds GNAI1/GNAI3/GNAI2.
* CXCR4 acts indirectly on PTK2B.
* GNAI1/GNAI3/GNAI2 activates PIK3CD group.
* PIK3CD group activates ITK/TXK.
* ITK/TXK activates VAV1/VAV3/VAV2.
* JAM2 binds the complex of ITGB1 + ITGA4.
* CD99/CD99L2/XG binds CD99/CD99L2/XG.
* PECAM1 binds CTNNB1.
* PECAM1 dissociates from PECAM1.
* PRKCA/PRKCB/PRKCG acts indirectly on PTK2, PXN and BCAR1.
* RAP1A/RAP1B/139082425 [RAP1A] inhibits RHOA and SIPA1.
* RAP1A/RAP1B/139082425 [RAP1A] binds AFDN.
* CLDN25 group (CLDN25, CLDN34, CLDN23, CLDN14, CLDN18, CLDN6, CLDN11, CLDN20, CLDN19, CLDN7, CLDN24, CLDN22, CLDN4, CLDN3, CLDN12, CLDN5, CLDN1, CLDN16, CLDN17, CLDN8, CLDN10, CLDN2, CLDN15, CLDN9, OCLN, ESAM) binds CLDN25 group.
* CDH5 binds CTNND1 and CTNNB1.
* CDH5 dissociates from CDH5.

Genes
* PIK3CD (103549076): phosphatidylinositol-4,5-bisphosphate 3-kinase catalytic subunit delta [K00922; EC 2.7.1.153]
* PIK3CB (103550588): phosphatidylinositol 4,5-bisphosphate 3-kinase catalytic subunit beta isoform [K00922; EC 2.7.1.153]
* PIK3CA (103552150): phosphatidylinositol-4,5-bisphosphate 3-kinase catalytic subunit alpha [K00922; EC 2.7.1.153]
* 103554655: phosphatidylinositol 4 [K00922; EC 2.7.1.153]
* PLCG1 (103562208): phospholipase [K01116; EC 3.1.4.11]
* MMP2 (103553197): 72 kDa type IV collagenase [K01398; EC 3.4.24.24]
* MMP9 (103551921): matrix metallopeptidase 9 [K01403; EC 3.4.24.35]
* CTNNB1 (103552888): catenin beta 1 [K02105]
* PIK3R1 (103548220): phosphoinositide-3-kinase regulatory subunit 1 [K02649]
* PIK3R3 (103551868): phosphoinositide-3-kinase regulatory subunit 3 [K02649]
* PIK3R2 (103561550): phosphoinositide-3-kinase regulatory subunit 2 [K02649]
* PRKCA (103542405): protein kinase C alpha type isoform X1 [K02677; EC 2.7.11.13]
* CXCR4 (103548930): C-X-C motif chemokine receptor 4 [K04189]
* RAPGEF4 (103559592): Rap guanine nucleotide exchange factor 4 [K04351]
* RAP1A (103547802): RAP1A, member of RAS oncogene family [K04353]
* 139082425: Ras-related protein Rap-1A [K04353]
* 103552260: ras-related C3 botulinum toxin substrate 1-like [K04392]
* RAC1 (103555780): ras-related C3 botulinum toxin substrate 1 isoform X1 [K04392]
* CDC42 (103558482): cell division cycle 42 [K04393]
* MAPK12 (103559485): mitogen-activated protein kinase 12 [K04441; EC 2.7.11.24]
* MAPK11 (103559491): mitogen-activated protein kinase 11 [K04441; EC 2.7.11.24]
* MAPK13 (103563198): mitogen-activated protein kinase 13 [K04441; EC 2.7.11.24]
* MAPK14 (103565534): mitogen-activated protein kinase 14 [K04441; EC 2.7.11.24]
* RHOA (103553409): ras homolog family member [K04513]
* ROCK1 (103552805): Rho associated coiled-coil containing protein kinase 1 [K04514; EC 2.7.11.39]
* GNAI1 (103552141): guanine nucleotide-binding protein G(i) subunit alpha-1-like [K04630]
* GNAI3 (103553052): G protein subunit alpha i3 [K04630]
* GNAI2 (103557343): G protein subunit alpha i2 [K04630]
* CTNND1 (103558220): catenin delta 1 [K05690]
* CTNNA1 (103551345): catenin alpha 1 [K05691]
* CTNNA3 (103552233): catenin alpha-3 [K05691]
* CTNNA2 (103553452): catenin alpha 2 [K05691]
* ACTB (103547895): actin, cytoplasmic 1 [K05692]
* ACTG1 (103551082): actin gamma 1 [K05692]
* 139074315: LOW QUALITY PROTEIN: actin, cytoplasmic 2-like [K05692]
* ACTN4 (103540812): alpha-actinin-4 isoform X1 [K05699]
* ACTN1 (103547163): alpha-actinin-1 isoform X1 [K05699]
* VCL (103549474): vinculin isoform X1 [K05700]
* AFDN (103547082): afadin, adherens junction formation factor [K05702]
* ITGAL (103547219): integrin subunit alpha L [K05718]
* ITGB1 (103565316): integrin subunit beta 1 [K05719]
* PTK2 (103561848): protein tyrosine kinase 2 [K05725; EC 2.7.10.2]
* BCAR1 (103553038): BCAR1, Cas family scaffolding protein [K05726]
* VAV1 (103540380): vav guanine nucleotide exchange factor 1 [K05730]
* VAV3 (103550104): vav guanine nucleotide exchange factor 3 [K05730]
* VAV2 (103564042): vav guanine nucleotide exchange factor 2 [K05730]
* ARHGAP35 (103560716): rho GTPase-activating protein 35 [K05732]
* PXN (103540628): paxillin [K05760]
* MSN (103566657): moesin [K05763]
* PLCG2 (103558212): phospholipase [K05859; EC 3.1.4.11]
* PTK2B (103550428): protein tyrosine kinase 2 beta [K05871; EC 2.7.10.2]
* CLDN25 (103542838): claudin 25 [K06087]
* CLDN34 (103544554): claudin 34 [K06087]
* CLDN23 (103546118): claudin 23 [K06087]
* CLDN14 (103550459): claudin 14 [K06087]
* CLDN18 (103550578): claudin 18 [K06087]
* CLDN6 (103551618): claudin 6 [K06087]
* CLDN11 (103553745): claudin 11 [K06087]
* CLDN20 (103555039): claudin 20 [K06087]
* CLDN19 (103557321): claudin 19 [K06087]
* CLDN7 (103557740): claudin 7 [K06087]
* CLDN24 (103558774): claudin 24 [K06087]
* CLDN22 (103558775): claudin 22 [K06087]
* CLDN4 (103562886): claudin 4 [K06087]
* CLDN3 (103563076): claudin 3 [K06087]
* CLDN12 (103563815): claudin-12 [K06087]
* CLDN5 (103564624): claudin 5 [K06087]
* CLDN1 (103564882): claudin 1 [K06087]
* CLDN16 (103564961): claudin 16 [K06087]
* CLDN17 (103565782): claudin 17 [K06087]
* CLDN8 (103565783): claudin 8 [K06087]
* CLDN10 (103566206): claudin 10 [K06087]
* CLDN2 (103566318): claudin 2 [K06087]
* CLDN15 (103566966): claudin 15 [K06087]
* CLDN9 (139074797): claudin-9 [K06087]
* OCLN (103564224): occludin [K06088]
* F11R (103559976): F11 receptor [K06089]
* VASP (103566352): vasodilator-stimulated phosphoprotein [K06274]
* ITGAM (103547251): integrin subunit alpha M [K06461]
* 103543384: integrin beta-2-like [K06464]
* 103545694: integrin beta-2-like [K06464]
* 103546063: integrin beta-2-like [K06464]
* PECAM1 (103549749): platelet and endothelial cell adhesion molecule 1 [K06471]
* ITGA4 (103540739): integrin alpha-4 [K06483]
* ICAM1 (103558066): intercellular adhesion molecule 1 [K06490]
* THY1 (103546637): Thy-1 cell surface antigen [K06514]
* CD99 (103543277): CD99 antigen-like [K06520]
* CD99L2 (103544031): CD99 antigen-like protein 2 isoform X1 [K06520]
* XG (103567710): Xg blood group [K06520]
* VCAM1 (103550058): vascular cell adhesion molecule 1 [K06527]
* CDH5 (103542630): cadherin 5 [K06533]
* JAM2 (103547125): junctional adhesion molecule 2 [K06735]
* JAM3 (103553269): junctional adhesion molecule 3 [K06785]
* ESAM (103551587): endothelial cell-selective adhesion molecule-like [K06787]
* PTPN11 (103557133): protein tyrosine phosphatase, non-receptor type 11 [K07293; EC 3.1.3.48]
* 103558567: tyrosine-protein phosphatase non-receptor type 11-like [K07293; EC 3.1.3.48]
* ITK (103547637): IL2-inducible T-cell kinase [K07363; EC 2.7.10.2]
* RAP1B (103558687): RAP1B, member of RAS oncogene family [K07836]
* RAC2 (103564464): ras-related C3 botulinum toxin substrate 2 (rho family, small GTP binding protein Rac2) [K07860]
* RHOH (103553457): ras homolog family member H [K07873]
* EZR (103554091): ezrin [K08007]
* CYBA (139082500): cytochrome b-245, alpha polypeptide [K08009]
* NCF2 (103552012): neutrophil cytosolic factor 2 [K08010]
* NCF1 (103556000): neutrophil cytosolic factor 1 [K08011]
* NCF4 (103559912): neutrophil cytosolic factor 4 [K08012]
* SIPA1 (103543691): signal-induced proliferation-associated 1 [K08013]
* RAPGEF3 (103546793): Rap guanine nucleotide exchange factor 3 [K08014]
* RASSF5 (103567221): ras association domain-containing protein 5-like [K08015]
* TXK (103551903): tyrosine-protein kinase TXK [K08016; EC 2.7.10.2]
* CXCL12 (103561655): C-X-C motif chemokine ligand 12 [K10031]
* MYL2 (103544050): myosin regulatory light chain 2 [K10351]
* MYL5 (103566770): myosin light chain 5-like [K12753]
* MYL7 (103554942): myosin regulatory light chain 2, atrial isoform isoform X2 [K12754]
* MYL9 (103557622): myosin light chain 9 [K12755]
* MYL10 (103551717): myosin regulatory light chain 10 isoform X1 [K12756]
* 103559953: myosin regulatory light chain 12B [K12757]
* 103559954: myosin regulatory light polypeptide 9 [K12757]
* MYL11 (103547213): myosin regulatory light chain 11 [K12758]
* ARHGAP5 (103558689): rho GTPase-activating protein 5 isoform X1 [K13709]
* ROCK2 (103557393): Rho associated coiled-coil containing protein kinase 2 [K17388; EC 2.7.11.39]
* PRKCB (103558165): protein kinase [K19662; EC 2.7.11.13]
* PRKCG (103556196): protein kinase [K19663; EC 2.7.11.13]
* CYBB (103540976): cytochrome b-245 heavy chain [K21421; EC 1.-.-.-]
